Two-component system - Nitrosospira lacus
KEGG pathway nlc02020
Organism: Nitrosospira lacus (Prokaryotes > Bacteria > Betaproteobacteria > Nitrosospira)
The steps and any description are KEGG's general ones. This genome's genes are matched to them by orthology.
Class: Environmental Information Processing > Signal transduction

Two-component signal transduction systems enable bacteria to sense, respond, and adapt to changes in their environment or in their intracellular state. Each two-component system consists of a sensor protein-histidine kinase (HK) and a response regulator (RR). In the prototypical two-component pathway, the sensor HK phosphorylates its own conserved His residue in response to a signal(s) in the environment. Subsequently, the phosphoryl group of HK is transferred onto a specific Asp residue on the RR. The activated RR can then effect changes in cellular physiology, often by regulating gene expression. Two-component pathways thus often enable cells to sense and respond to stimuli by inducing changes in transcription.

## Interactions and regulation (reference wiring, genes placed by orthology)
  Orthophosphate is linked to EBAPG3_014295 [phoR] (relation type not given).
  EBAPG3_014295 [phoR] activates phoB by phosphorylation.
  EBAPG3_003255 [glnD] activates EBAPG3_001140 [glnB]/EBAPG3_010980 [glnB].
  Nitrogen is linked to EBAPG3_004055 [ntrY] (relation type not given).
  EBAPG3_004055 [ntrY] activates EBAPG3_004050 [ntrX] by phosphorylation.
  EBAPG3_002290 [rpoN] induces expression of EBAPG3_000710 [pilA].
  EBAPG3_012185 [glrK] activates the complex of EBAPG3_012175 [glrR] + EBAPG3_002290 [rpoN] by phosphorylation.
  The complex of EBAPG3_006730 [cheA] + EBAPG3_006710 [cheW]/EBAPG3_006720 [cheW] activates EBAPG3_006735 [cheB]/EBAPG3_005540 [cheBR] by phosphorylation.
  EBAPG3_002520 [regB] activates EBAPG3_002525 [regA] by phosphorylation.
  EBAPG3_002525 [regA] induces expression of EBAPG3_003810 [CYC], petA, EBAPG3_012890 [CYTB] and EBAPG3_012895 [CYC1].
  flgM inhibits fliA.

## Genes
  EBAPG3_014295: phosphate regulon sensor histidine kinase PhoR [K07636; EC 2.7.13.3]
  phoB (EBAPG3_014290): DNA-binding response regulator [K07657]
  EBAPG3_008170: hypothetical protein [K01113; EC 3.1.3.1]
  EBAPG3_003115: ABC transporter substrate-binding protein [K02040]
  EBAPG3_010180: protein sphX [K02040]
  EBAPG3_004435: protein sphX [K02040]
  EBAPG3_011540: protease Do [K04771; EC 3.4.21.107]
  EBAPG3_010295: copper-binding protein [K07810]
  EBAPG3_010285: efflux RND transporter periplasmic adaptor subunit [K07798]
  EBAPG3_010280: CusA/CzcA family heavy metal efflux RND transporter [K07787]
  EBAPG3_009640: flagellar transcriptional regulator FlhD [K02403]
  EBAPG3_009645: transcriptional regulator FlhC [K02402]
  EBAPG3_009785: flagellin [K02406]
  EBAPG3_009790: flagellin [K02406]
  fliA (EBAPG3_009680): RNA polymerase sigma factor FliA [K02405]
  motA (EBAPG3_009650): flagellar motor stator protein MotA [K02556]
  motC (EBAPG3_009685): flagellar motor protein [K02556]
  EBAPG3_007645: heme A synthase [K02259; EC 1.17.99.9]
  EBAPG3_002555: chromosomal replication initiation protein DnaA [K02313]
  EBAPG3_000460: response regulator [K14981]
  EBAPG3_008355: anaerobic C4-dicarboxylate transporter [K07792]
  EBAPG3_009775: two-component sensor histidine kinase [K07675; EC 2.7.13.3]
  EBAPG3_009780: DNA-binding response regulator [K07689]
  EBAPG3_000185: Flp family type IVb pilin [K02651]
  cpaB (EBAPG3_000175): Flp pilus assembly protein CpaB [K02279]
  EBAPG3_000170: type II and III secretion system protein [K02280]
  EBAPG3_000145: response regulator receiver protein [K02282]
  EBAPG3_000140: pilus assembly protein CpaF [K02283; EC 7.4.2.8]
  EBAPG3_000135: pilus assembly protein TadB [K12510]
  EBAPG3_000130: type II secretion system protein [K12511]
  EBAPG3_003255: bifunctional uridylyltransferase/uridylyl-removing protein [K00990; EC 2.7.7.59]
  EBAPG3_001140: transcriptional regulator [K04751]
  EBAPG3_010980: P-II family nitrogen regulator [K04751]
  glnA (EBAPG3_014620): type I glutamate--ammonia ligase [K01915; EC 6.3.1.2]
  EBAPG3_004055: two-component sensor histidine kinase [K13598; EC 2.7.13.3]
  EBAPG3_004050: sigma-54-dependent Fis family transcriptional regulator [K13599]
  EBAPG3_002290: RNA polymerase sigma-54 factor [K03092]
  EBAPG3_000710: prepilin-type cleavage/methylation domain-containing protein [K02650]
  EBAPG3_012185: sensor histidine kinase [K07711; EC 2.7.13.3]
  EBAPG3_012175: two-component system response regulator GlrR [K07715]
  EBAPG3_006715: chemotaxis protein CheR [K00575; EC 2.1.1.80]
  EBAPG3_005540: hypothetical protein [K13924; EC 2.1.1.80, 3.1.1.61]
  EBAPG3_006710: chemotaxis protein CheW [K03408]
  EBAPG3_006720: chemotaxis protein CheW [K03408]
  EBAPG3_006730: hybrid sensor histidine kinase/response regulator [K03407; EC 2.7.13.3]
  EBAPG3_006735: chemotaxis response regulator protein-glutamate methylesterase [K03412; EC 3.1.1.61, 3.5.1.44]
  EBAPG3_002520: sensor histidine kinase [K15011; EC 2.7.13.3]
  EBAPG3_002525: DNA-binding response regulator [K15012]
  petA (EBAPG3_012885): ubiquinol-cytochrome c reductase iron-sulfur subunit [K00411; EC 7.1.1.8]
  EBAPG3_012890: cytochrome b [K00412]
  EBAPG3_012895: cytochrome c1 [K00413]
  EBAPG3_003810: cytochrome C-551 [K08738]
  EBAPG3_014595: channel protein TolC [K12340]
  EBAPG3_001085: sugar ABC transporter substrate-binding protein [K01991]
  epsE (EBAPG3_001485): polysaccharide export protein EpsE [K01991]
  EBAPG3_012660: low molecular weight phosphotyrosine protein phosphatase [K25307; EC 3.1.3.48]
  EBAPG3_001415: UDP-N-acetylglucosamine 2-epimerase (non-hydrolyzing) [K01791; EC 5.1.3.14]
  EBAPG3_012745: Fe2+-dicitrate sensor membrane component-like protein [K07165]
  flgM (EBAPG3_009705): flagellar biosynthesis anti-sigma factor FlgM [K02398]
